Folate biosynthesis - Cinclus cinclus (white-throated dipper)
KEGG pathway ccic00790
Organism: Cinclus cinclus (white-throated dipper) (Eukaryotes > Animals > Birds > Passeriformes)
Genes are placed on KEGG's reference pathway by orthology. The organism may not use every step.
Only part of this genome's gene assignments is listed here.
Class: Metabolism > Metabolism of cofactors and vitamins

## Tetrahydrobiopterin biosynthesis, GTP => BH4 (module M00842, complete in this genome)
(1) GTP => Formamidopyrimidine nucleoside triphosphate. GTP + H2O <=> Formamidopyrimidine nucleoside triphosphate (R00428, EC 3.5.4.16). Catalysed by GTP cyclohydrolase IA: GCH1 (134045287).
(2) Formamidopyrimidine nucleoside triphosphate => 2,5-Diaminopyrimidine nucleoside triphosphate. Formamidopyrimidine nucleoside triphosphate + H2O <=> 2,5-Diaminopyrimidine nucleoside triphosphate + Formate (R05046, EC 3.5.4.16). Catalysed by GTP cyclohydrolase IA: GCH1.
(3) 2,5-Diaminopyrimidine nucleoside triphosphate <=> 2,5-Diamino-6-(5'-triphosphoryl-3',4'-trihydroxy-2'-oxopentyl)-amino-4-oxopyrimidine (R05048, EC 3.5.4.16). Catalysed by GTP cyclohydrolase IA: GCH1.
(4) 2,5-Diamino-6-(5'-triphosphoryl-3',4'-trihydroxy-2'-oxopentyl)-amino-4-oxopyrimidine => 7,8-Dihydroneopterin 3'-triphosphate. 7,8-Dihydroneopterin 3'-triphosphate + H2O <=> 2,5-Diamino-6-(5'-triphosphoryl-3',4'-trihydroxy-2'-oxopentyl)-amino-4-oxopyrimidine (R04639, EC 3.5.4.16). Catalysed by GTP cyclohydrolase IA: GCH1.
(5) 7,8-Dihydroneopterin 3'-triphosphate => 6-Pyruvoyltetrahydropterin. 7,8-Dihydroneopterin 3'-triphosphate <=> 6-Pyruvoyltetrahydropterin + Triphosphate (R04286, EC 4.2.3.12). Catalysed by 6-pyruvoyltetrahydropterin/6-carboxytetrahydropterin synthase: PTS (134053598).
(6) 6-Pyruvoyltetrahydropterin => Tetrahydrobiopterin. Tetrahydrobiopterin + 2 NADP+ <=> 6-Pyruvoyltetrahydropterin + 2 NADPH + 2 H+ (R08208, EC 1.1.1.153). Catalysed by sepiapterin reductase: SPR (134044132).

## Molybdenum cofactor biosynthesis, GTP => molybdenum cofactor (module M00880, complete in this genome)
(1) GTP => (8S)-3',8-Cyclo-7,8-dihydroguanosine 5'-triphosphate. GTP + S-Adenosyl-L-methionine + Reduced acceptor <=> (8S)-3',8-Cyclo-7,8-dihydroguanosine 5'-triphosphate + 5'-Deoxyadenosine + L-Methionine + Acceptor (R09394, EC 4.1.99.22). Catalysed by GTP 3',8-cyclase / cyclic pyranopterin monophosphate synthase: MOCS1 (134042661).
(2) (8S)-3',8-Cyclo-7,8-dihydroguanosine 5'-triphosphate => Precursor Z. (8S)-3',8-Cyclo-7,8-dihydroguanosine 5'-triphosphate + H2O <=> Precursor Z + Diphosphate (R11372, EC 4.6.1.17). Catalysed by GTP 3',8-cyclase / cyclic pyranopterin monophosphate synthase: MOCS1.
(3) Precursor Z => Molybdopterin. Precursor Z + 2 Thiocarboxy-[sulfur-carrier protein] <=> Molybdopterin + 2 Sulfur-carrier protein (R09395, EC 2.8.1.12). Catalysed by molybdopterin synthase catalytic subunit: 134056614.
(4) Molybdopterin => Adenylated molybdopterin. ATP + Molybdopterin <=> Diphosphate + Adenylated molybdopterin (R09726, EC 2.7.7.75). Catalysed by gephyrin: GPHN (134045862).
(5) Adenylated molybdopterin => Molybdoenzyme molybdenum cofactor. Adenylated molybdopterin + Molybdate <=> Molybdoenzyme molybdenum cofactor + AMP + H2O (R09735, EC 2.10.1.1). Catalysed by gephyrin: GPHN.

## Tetrahydrofolate biosynthesis, GTP => THF (module M00126, partly present)
(1) GTP => Formamidopyrimidine nucleoside triphosphate. Reaction R00428 (GCH1), as in step 1 of module M00842.
(2) Formamidopyrimidine nucleoside triphosphate => 2,5-Diaminopyrimidine nucleoside triphosphate. Reaction R05046 (GCH1), as in step 2 of module M00842.
(3) 2,5-Diaminopyrimidine nucleoside triphosphate => 2,5-Diamino-6-(5'-triphosphoryl-3',4'-trihydroxy-2'-oxopentyl)-amino-4-oxopyrimidine. Reaction R05048 (GCH1), as in step 3 of module M00842.
(4) 2,5-Diamino-6-(5'-triphosphoryl-3',4'-trihydroxy-2'-oxopentyl)-amino-4-oxopyrimidine => 7,8-Dihydroneopterin 3'-triphosphate. Reaction R04639 (GCH1), as in step 4 of module M00842.
(5) 7,8-Dihydroneopterin 3'-triphosphate => Dihydroneopterin phosphate. Reaction R04638.
(6) Dihydroneopterin phosphate => 7,8-Dihydroneopterin. Reaction R04621.
- Alternative to steps 5-6: 7,8-Dihydroneopterin 3'-triphosphate => 7,8-Dihydroneopterin. 7,8-Dihydroneopterin 3'-triphosphate + 3 H2O <=> 7,8-Dihydroneopterin + 3 Orthophosphate (R04620, EC 3.1.3.1). Catalysed by alkaline phosphatase: 134047583, 134047937, ALPL (134052909).
(7) 7,8-Dihydroneopterin => 6-(Hydroxymethyl)-7,8-dihydropterin. Reaction R03504.
(8) 6-(Hydroxymethyl)-7,8-dihydropterin => 6-Hydroxymethyl-7,8-dihydropterin diphosphate. Reaction R03503.
(9) From the product of step 7: 6-(Hydroxymethyl)-7,8-dihydropterin => Dihydropteroate. Reaction R03066.
(10) From the product of step 8: 6-Hydroxymethyl-7,8-dihydropterin diphosphate => Dihydropteroate. Reaction R03067.
(11) Dihydropteroate => Dihydrofolate. ATP + Dihydropteroate + L-Glutamate <=> ADP + Orthophosphate + Dihydrofolate (R02237, EC 6.3.2.17). Catalysed by folylpolyglutamate synthase: FPGS (134051701).
(12) Dihydrofolate <=> Tetrahydrofolate. Tetrahydrofolate + NAD+ <=> Dihydrofolate + NADH + H+ (R00936, EC 1.5.1.3). Catalysed by dihydrofolate reductase: DHFR (134056627). Alternatively: Tetrahydrofolate + NADP+ <=> Dihydrofolate + NADPH + H+ (R00939, EC 1.5.1.3). Catalysed by dihydrofolate reductase: DHFR.

## Further reactions
- 7,8-Dihydroneopterin 3'-triphosphate => 6-Carboxy-5,6,7,8-tetrahydropterin. 7,8-Dihydroneopterin 3'-triphosphate + H2O <=> 6-Carboxy-5,6,7,8-tetrahydropterin + Acetaldehyde + Triphosphate (R09959, EC 4.1.2.50). Catalysed by 6-pyruvoyltetrahydropterin/6-carboxytetrahydropterin synthase: PTS.
- Dihydrofolate <=> Folate. Dihydrofolate + NAD+ <=> Folate + NADH + H+ (R02235, EC 1.5.1.3). Catalysed by dihydrofolate reductase: DHFR.
- Folate => Tetrahydrofolate. Tetrahydrofolate + 2 NAD+ <=> Folate + 2 NADH + 2 H+ (R00937, EC 1.5.1.3). Catalysed by dihydrofolate reductase: DHFR.
- Tetrahydrofolate <=> THF-L-glutamate. ATP + Tetrahydrofolate + L-Glutamate <=> ADP + Orthophosphate + THF-L-glutamate (R00942, EC 6.3.2.17). Catalysed by folylpolyglutamate synthase: FPGS.
- Folate => Tetrahydrofolate. Tetrahydrofolate + 2 NADP+ <=> Folate + 2 NADPH + 2 H+ (R00940, EC 1.5.1.3). Catalysed by dihydrofolate reductase: DHFR.
- Dihydrofolate <=> Folate. Dihydrofolate + NADP+ <=> Folate + NADPH + H+ (R02236, EC 1.5.1.3). Catalysed by dihydrofolate reductase: DHFR.
- 6-Pyruvoyltetrahydropterin => 6-Lactoyl-5,6,7,8-tetrahydropterin. 6-Lactoyl-5,6,7,8-tetrahydropterin + NADP+ <=> 6-Pyruvoyltetrahydropterin + NADPH + H+ (R04285, EC 1.1.1.184, 1.1.1.21). Catalysed by aldehyde reductase: 134043024, 134043025, 134043027, 134043763, 134043872, 134043874; carbonyl reductase 1: 134041421.
- 6-Lactoyl-5,6,7,8-tetrahydropterin => Tetrahydrobiopterin. Tetrahydrobiopterin + NADP+ <=> 6-Lactoyl-5,6,7,8-tetrahydropterin + NADPH + H+ (R01813, EC 1.1.1.153). Catalysed by sepiapterin reductase: SPR.
- Tetrahydrobiopterin => 4a-Hydroxytetrahydrobiopterin. L-Phenylalanine + Tetrahydrobiopterin + Oxygen <=> L-Tyrosine + 4a-Hydroxytetrahydrobiopterin (R07211, EC 1.14.16.1). Catalysed by phenylalanine-4-hydroxylase: PAH (134043152).
- 4a-Hydroxytetrahydrobiopterin => Dihydrobiopterin. 4a-Hydroxytetrahydrobiopterin <=> Dihydrobiopterin + H2O (R04734, EC 4.2.1.96). Catalysed by 4a-hydroxytetrahydrobiopterin dehydratase: PCBD2 (134049598).
- Dihydrobiopterin <=> Tetrahydrobiopterin. Dihydrobiopterin + NADH + H+ <=> Tetrahydrobiopterin + NAD+ (R01793, EC 1.5.1.34). Catalysed by dihydropteridine reductase: QDPR (134044268).
- Tetrahydrobiopterin => 4a-Hydroxytetrahydrobiopterin. L-Tyrosine + Tetrahydrobiopterin + Oxygen <=> 3,4-Dihydroxy-L-phenylalanine + 4a-Hydroxytetrahydrobiopterin (R07212, EC 1.14.16.2). Catalysed by tyrosine 3-monooxygenase: 134043151, TH (134045037).
- Tetrahydrobiopterin => 4a-Hydroxytetrahydrobiopterin. L-Tryptophan + Tetrahydrobiopterin + Oxygen <=> 5-Hydroxy-L-tryptophan + 4a-Hydroxytetrahydrobiopterin (R07213, EC 1.14.16.4). Catalysed by tryptophan 5-monooxygenase: TPH2 (134043115), TPH1 (134044792).
- Dihydrobiopterin <=> Tetrahydrobiopterin. Dihydrobiopterin + NADPH + H+ <=> Tetrahydrobiopterin + NADP+ (R01794, EC 1.5.1.34). Catalysed by dihydropteridine reductase: QDPR.
- 7,8-Dihydrobiopterin => Tetrahydrobiopterin. Tetrahydrobiopterin + NADP+ <=> 7,8-Dihydrobiopterin + NADPH + H+ (R11765, EC 1.5.1.3). Catalysed by dihydrofolate reductase: DHFR.
- Sepiapterin => 7,8-Dihydrobiopterin. 7,8-Dihydrobiopterin + NADP+ <=> Sepiapterin + NADPH + H+ (R02975, EC 1.1.1.153, 1.1.1.184). Catalysed by sepiapterin reductase: SPR; carbonyl reductase 1: 134041421.
- 6-Pyruvoyltetrahydropterin => 6-(1'-Hydroxy-2'-oxopropyl)-tetrahydropterin. 6-(1'-Hydroxy-2'-oxopropyl)-tetrahydropterin + NADP+ <=> 6-Pyruvoyltetrahydropterin + NADPH + H+ (R11763, EC 1.1.1.153). Catalysed by sepiapterin reductase: SPR.
- 6-(1'-Hydroxy-2'-oxopropyl)-tetrahydropterin => Tetrahydrobiopterin. Tetrahydrobiopterin + NADP+ <=> 6-(1'-Hydroxy-2'-oxopropyl)-tetrahydropterin + NADPH + H+ (R11764, EC 1.1.1.21). Catalysed by aldehyde reductase: 134043024, 134043025, 134043027, 134043763, 134043872, 134043874.
- Molybdoenzyme molybdenum cofactor => Thio-molybdenum cofactor. Molybdoenzyme molybdenum cofactor + L-Cysteine + Reduced acceptor + H+ <=> Thio-molybdenum cofactor + L-Alanine + H2O + Acceptor (R11583, EC 2.8.1.9). Catalysed by molybdenum cofactor sulfurtransferase: MOCOS (134048392).
- THF-polyglutamate <=> THF-polyglutamate. ATP + THF-polyglutamate(n) + L-Glutamate <=> ADP + Orthophosphate + THF-polyglutamate(n+1) (R04241, EC 6.3.2.17). Catalysed by folylpolyglutamate synthase: FPGS.
- THF-polyglutamate => Tetrahydrofolate. THF-polyglutamate + (n-1) H2O <=> Tetrahydrofolate + (n-1) L-Glutamate (R04242, EC 3.4.19.9). Catalysed by gamma-glutamyl hydrolase: GGH (134042153).

## Modules complete in this genome
- Tetrahydrobiopterin biosynthesis, GTP => BH4 (M00842)
- Molybdenum cofactor biosynthesis, GTP => molybdenum cofactor (M00880)
